A KEGG organism pathway
Organism: Ursus americanus (American black bear) (Eukaryotes > Animals > Mammals > Carnivora)
Projected from a reference pathway through KEGG orthologs, so not all of it need apply to this organism.

[Interactions and regulation (reference wiring, genes placed by orthology)]
  CALM3 group (CALM3, CALM2, CALML6, CALM1, CALML4, CALML3, 123802291 [CALM]) binds MYO3A/MYO3B.
  MYO3A/MYO3B binds ACTG1/ACTB.
  GNAQ/GNG13 activates PLCB3 group (PLCB3, PLCB1, PLCB4, PLCB2).
  PLCB3 group activates Diacylglycerol and D-myo-Inositol 1,4,5-trisphosphate.
  Diacylglycerol activates PRKCA.
  PRKCA activates TRPC4 by phosphorylation.
  D-myo-Inositol 1,4,5-trisphosphate activates ITPR1.
  Arachidonate activates TRPC4.
  Calcium cation activates PRKCA.
  Calcium cation binds CALM3 group.
  Calcium cation acts indirectly on TRPC4.

[Genes]
  GRK2 (123778398): beta-adrenergic receptor kinase 1 isoform X1 [K00910; EC 2.7.11.15]
  GRK3 (123788122): beta-adrenergic receptor kinase 2 isoform X1 [K00910; EC 2.7.11.15]
  CALM3 (123778741): calmodulin-3 [K02183]
  CALM2 (123785908): calmodulin-2 [K02183]
  CALML6 (123796079): calmodulin-like protein 6 [K02183]
  CALM1 (123798898): calmodulin-1 [K02183]
  CALML4 (123800842): calmodulin-like protein 4 isoform X1 [K02183]
  123802291: calmodulin-like [K02183]
  CALML3 (123802321): calmodulin-like protein 3 [K02183]
  PRKCA (123803224): protein kinase C alpha type isoform X1 [K02677; EC 2.7.11.13]
  CAMK2G (123782837): calcium/calmodulin-dependent protein kinase type II subunit gamma isoform X1 [K04515; EC 2.7.11.17]
  CAMK2B (123789460): calcium/calmodulin-dependent protein kinase type II subunit beta isoform X1 [K04515; EC 2.7.11.17]
  CAMK2D (123793341): calcium/calmodulin-dependent protein kinase type II subunit delta isoform X1 [K04515; EC 2.7.11.17]
  CAMK2A (123803651): calcium/calmodulin-dependent protein kinase type II subunit alpha isoform X1 [K04515; EC 2.7.11.17]
  GNG13 (123783660): guanine nucleotide-binding protein G(I)/G(S)/G(O) subunit gamma-13 [K04547]
  GNAQ (123781527): guanine nucleotide-binding protein G(q) subunit alpha isoform X1 [K04634]
  ITPR1 (123799165): inositol 1,4,5-trisphosphate receptor type 1 isoform X1 [K04958]
  TRPC4 (123791901): transient receptor potential cation channel subfamily C member 4 [K04967]
  ACTG1 (123777926): actin, cytoplasmic 2 [K05692]
  ACTB (123802532): actin, cytoplasmic 1 [K05692]
  PLCB3 (123778465): 1-phosphatidylinositol 4,5-bisphosphate phosphodiesterase beta-3 [K05858; EC 3.1.4.11]
  PLCB1 (123799710): 1-phosphatidylinositol 4,5-bisphosphate phosphodiesterase beta-1 isoform X1 [K05858; EC 3.1.4.11]
  PLCB4 (123799736): 1-phosphatidylinositol 4,5-bisphosphate phosphodiesterase beta-4 [K05858; EC 3.1.4.11]
  PLCB2 (123804253): 1-phosphatidylinositol 4,5-bisphosphate phosphodiesterase beta-2 isoform X1 [K05858; EC 3.1.4.11]
  MYO3A (123778150): myosin-IIIa [K08834; EC 2.7.11.1]
  MYO3B (123780883): myosin-IIIb isoform X1 [K08834; EC 2.7.11.1]
  DAGLA (123785121): diacylglycerol lipase-alpha isoform X1 [K13806; EC 3.1.1.116]
  DAGLB (123802588): diacylglycerol lipase-beta [K13806; EC 3.1.1.116]
  PPEF1 (123779658): serine/threonine-protein phosphatase with EF-hands 1 isoform X1 [K13807; EC 3.1.3.16]
  PPEF2 (123789439): LOW QUALITY PROTEIN: serine/threonine-protein phosphatase with EF-hands 2 [K13807; EC 3.1.3.16]

This pathway is Phototransduction - fly - Ursus americanus (American black bear).
KEGG pathway uar04745
Class: Organismal Systems > Sensory system
